Organism: Kribbella flavida DSM 17836, genome GCF_000024345.1 (Actinomycetota); 34 of 67 orthologous groups of one pathway present.

- DusA, tRNA-dihydrouridine synthase (COG0042; EC 1.3.1.91): KFLA_RS12270 (WP_148256618.1, 383 aa)
- MiaA, tRNA A37 N6-isopentenylltransferase MiaA (COG0324; EC 2.5.1.75): KFLA_RS23390 (WP_012922292.1, 323 aa), KFLA_RS36045 (WP_012923576.1, 367 aa)
- MiaB, tRNA A37 methylthiotransferase MiaB (COG0621; EC 2.8.4.3): KFLA_RS14825 (WP_041290120.1, 532 aa), KFLA_RS23415 (WP_063822788.1, 493 aa)
- TsaB, tRNA A37 threonylcarbamoyladenosine modification protein TsaB (COG1214): KFLA_RS29965 (WP_012923595.1, 222 aa)
- TsaC, tRNA A37 threonylcarbamoyladenosine synthetase subunit TsaC/SUA5/YrdC (COG0009; EC 2.7.7.87): KFLA_RS03440 (WP_012918367.1, 206 aa), KFLA_RS25060 (WP_237706586.1, 284 aa)
- TsaD, tRNA A37 threonylcarbamoyltransferase TsaD (COG0533; EC 2.3.1.234): KFLA_RS29955 (WP_012923593.1, 350 aa)
- TsaE, tRNA A37 threonylcarbamoyladenosine biosynthesis protein TsaE (COG0802): KFLA_RS36935 (WP_012923596.1, 311 aa)
- Bud32, tRNA A37 threonylcarbamoyltransferase component Bud32 (COG3642): KFLA_RS23410 (WP_012922296.1, 219 aa)
- Trm11, tRNA G10 N-methylase Trm11 (COG1041; EC 2.1.1.214): KFLA_RS14265 (WP_012920502.1, 342 aa), KFLA_RS35730 (WP_012921572.1, 328 aa)
- TrmB, tRNA G46 N7-methylase TrmB (COG0220; EC 2.1.1.33): KFLA_RS12990 (WP_012920251.1, 231 aa)
- TrmD, tRNA G37 N-methylase TrmD (COG0336; EC 2.1.1.228): KFLA_RS23580 (WP_012922330.1, 399 aa)
- MnmA, tRNA U34 2-thiouridine synthase MnmA/TrmU, contains the PP-loop ATPase domain (COG0482; EC 2.8.1.13): KFLA_RS24330 (WP_012922478.1, 372 aa)
- PcnB, tRNA nucleotidyltransferase/poly(A) polymerase (COG0617; EC 2.7.7.72): KFLA_RS35065 (WP_012924596.1, 475 aa)
- QueA, S-adenosylmethionine:tRNA-ribosyltransferase-isomerase (queuine synthetase) (COG0809; EC 2.4.99.17): KFLA_RS00150 (WP_012917716.1, 344 aa)
- QueC, 7-cyano-7-deazaguanine synthase (queuosine biosynthesis) (COG0603; EC 6.3.4.20): KFLA_RS04110 (WP_237706725.1, 233 aa)
- QueD, 6-pyruvoyl-tetrahydropterin synthase (COG0720; EC 4.1.2.50): KFLA_RS36435 (WP_083792787.1, 122 aa)
- QueE, 7-carboxy-7-deazaguanine synthase NrdG/QueE (COG0602; EC:4.3.99.3): KFLA_RS04105 (WP_012918495.1, 211 aa)
- Gcd14, tRNA A58 N-methylase Trm61 (COG2519; EC 2.1.1.220): KFLA_RS15935 (WP_012920834.1, 313 aa)
- SpoU, tRNA G18 (ribose-2'-O)-methylase SpoU (COG0566; EC 2.1.1.34): KFLA_RS05100 (WP_012918697.1, 320 aa), KFLA_RS05805 (WP_012918837.1, 270 aa), KFLA_RS18020 (WP_012921242.1, 175 aa), KFLA_RS18245 (WP_148257005.1, 270 aa), KFLA_RS27040 (WP_237706608.1, 268 aa), KFLA_RS30780 (WP_012923753.1, 279 aa), KFLA_RS33420 (WP_041290759.1, 211 aa)
- TadA, tRNA(Arg) A34 adenosine deaminase TadA (COG0590; EC 3.5.4.33): KFLA_RS01625 (WP_012918009.1, 144 aa), KFLA_RS17525 (WP_012921142.1, 143 aa)
- RluF, tRNA(Tyr)-35 pseudouridylate synthase RluF (COG1187): KFLA_RS25345 (WP_012922682.1, 244 aa)
- Tgt, Queuine/archaeosine tRNA-ribosyltransferase (COG0343; EC 2.4.2.29): KFLA_RS36440 (WP_012918499.1, 412 aa)
- TilS, tRNA(Ile)-lysidine synthase TilS/MesJ or tRNA-C32 2-thiocytidine synthase TtcA (COG0037; EC 6.3.4.19;EC 2.8.1.-): KFLA_RS32140 (WP_012924019.1, 349 aa)
- Trm4, tRNA-C34 or C48 C5-methylase Trm4/Trm9 (COG0144; EC:2.1.1.229;EC 2.1.1.-): KFLA_RS21425 (WP_012921903.1, 459 aa)
- TrmA, tRNA/tmRNA/rRNA uracil-C5-methylase, TrmA/RlmC/RlmD family (COG2265; EC 2.1.1.35;EC 2.1.1.189;EC 2.1.1.190): KFLA_RS18670 (WP_012921370.1, 389 aa)
- Dcm, tRNA-C38 C5-methylase DNMT2/TRDMT1 (COG0270; EC 2.1.1.204): KFLA_RS10810 (WP_012919828.1, 514 aa)
- CmoB, tRNA-U34 carboxymethyltransferase CmoB (COG0500; EC 2.5.1.-): KFLA_RS02545 (WP_012918187.1, 498 aa), KFLA_RS11960 (WP_012920047.1, 215 aa), KFLA_RS28380 (WP_012923279.1, 273 aa)
- CmoM, tRNA-U34 5-carboxymethoxyuridine methylase CmoM (COG2227; EC:2.1.1.-): KFLA_RS00780 (WP_012917841.1, 275 aa), KFLA_RS02585 (WP_012918195.1, 229 aa), KFLA_RS06830 (WP_012919040.1, 253 aa), KFLA_RS09570 (WP_012919587.1, 203 aa), KFLA_RS11205 (WP_012919903.1, 271 aa), KFLA_RS13095 (WP_012920272.1, 478 aa), KFLA_RS15330 (WP_012920715.1, 252 aa), KFLA_RS16915 (WP_012921020.1, 225 aa), KFLA_RS17065 (WP_012921048.1, 211 aa), KFLA_RS17545 (WP_012921146.1, 253 aa), KFLA_RS19250 (WP_012921484.1, 222 aa), KFLA_RS20285 (WP_012921682.1, 271 aa), KFLA_RS21780 (WP_012921975.1, 233 aa), KFLA_RS24125 (WP_012922436.1, 279 aa), KFLA_RS24410 (WP_012922494.1, 245 aa), KFLA_RS29935 (WP_012923589.1, 389 aa)
- TapT, tRNA-U47 aminocarboxypropyltransferase TapT (COG1187; EC:2.5.1.25): KFLA_RS25345 (WP_012922682.1, 244 aa)
- TrmN6, tRNA1(Val) A37 N6-methylase TrmN6 (COG4123; EC 2.1.1.223): KFLA_RS01155 (WP_012917916.1, 331 aa)
- TrmR, tRNA 5-hydroxyU34 O-methylase TrmR/YrrM (COG4122; EC 2.1.1.-): KFLA_RS13120 (WP_012920277.1, 213 aa), KFLA_RS24205 (WP_012922453.1, 188 aa), KFLA_RS27220 (WP_012923053.1, 226 aa)
- Trm14, tRNA-G6 N2-methylase Trm14 (COG0116; EC 2.1.1.256): KFLA_RS07485 (WP_148256571.1, 347 aa)
- TruA, tRNA-U38,U39,U40 pseudouridine synthase TruA (COG0101; EC 5.4.99.12): KFLA_RS30265 (WP_012923655.1, 270 aa)
- TruB, tRNA-U55 pseudouridine synthase TruB (COG0130; EC 5.4.99.25): KFLA_RS14575 (WP_012920563.1, 299 aa)
Not found in this genome: MiaE (COG4445), TcdA (COG1179), Pcc1 (COG2892), MnmC (COG4121), MnmE (COG0486), MnmG (COG0445), QueFC (COG0780), QueG (COG1600), CCA1 (COG1746), Cgi121 (COG1617), Pus10 (COG1258), SEN2 (COG1676), SelU (COG2603), Tan1 (COG1818), Thg1 (COG4021), TiaS (COG1571), TmcA (COG1444), TmcAL (COG1323), Trl1 (COG5324), Trm5 (COG2520), Trm7 (COG0293), TrmFO (COG1206), TrmJ (COG0565), TrmK (COG2384), TrmL (COG0219), TrmO (COG1720), TrmY (COG1901), Trm1 (COG1867), Trm10 (COG2419), TruD (COG0585), Tyw1 (COG0731), Tyw3 (COG1590),  (COG2117)

Pathway or system: tRNA modification.
